Organism: Solanum melongena
Source: PlantRegMap (part 2 of 2)
Method: promoter scan with the factor's binding motif, no further support

Genes with the motif in their promoter, continued:
Sme2.5_03426.1_g00008.1, Sme2.5_03437.1_g00002.1, Sme2.5_03442.1_g00002.1, Sme2.5_03455.1_g00003.1, Sme2.5_03460.1_g00004.1, Sme2.5_03462.1_g00002.1, Sme2.5_03463.1_g00012.1, Sme2.5_03463.1_g00013.1, Sme2.5_03497.1_g00007.1, Sme2.5_03524.1_g00005.1, Sme2.5_03530.1_g00005.1, Sme2.5_03531.1_g00002.1, Sme2.5_03557.1_g00001.1, Sme2.5_03559.1_g00003.1, Sme2.5_03561.1_g00010.1, Sme2.5_03572.1_g00001.1, Sme2.5_03589.1_g00005.1, Sme2.5_03609.1_g00005.1, Sme2.5_03645.1_g00002.1, Sme2.5_03671.1_g00002.1, Sme2.5_03681.1_g00013.1, Sme2.5_03697.1_g00001.1, Sme2.5_03753.1_g00007.1, Sme2.5_03762.1_g00002.1, Sme2.5_03763.1_g00004.1,
Sme2.5_03768.1_g00009.1, Sme2.5_03772.1_g00008.1, Sme2.5_03773.1_g00010.1, Sme2.5_03788.1_g00004.1, Sme2.5_03792.1_g00006.1, Sme2.5_03798.1_g00002.1, Sme2.5_03817.1_g00007.1, Sme2.5_03839.1_g00002.1, Sme2.5_03843.1_g00006.1, Sme2.5_03850.1_g00005.1, Sme2.5_03852.1_g00001.1, Sme2.5_03852.1_g00007.1, Sme2.5_03855.1_g00001.1, Sme2.5_03882.1_g00003.1, Sme2.5_03884.1_g00003.1, Sme2.5_03886.1_g00004.1, Sme2.5_03891.1_g00004.1, Sme2.5_03892.1_g00005.1, Sme2.5_03898.1_g00001.1, Sme2.5_03930.1_g00003.1, Sme2.5_03935.1_g00004.1, Sme2.5_03950.1_g00009.1, Sme2.5_03955.1_g00001.1, Sme2.5_03955.1_g00002.1, Sme2.5_03966.1_g00003.1,
Sme2.5_03996.1_g00006.1, Sme2.5_04007.1_g00009.1, Sme2.5_04014.1_g00002.1, Sme2.5_04043.1_g00003.1, Sme2.5_04068.1_g00003.1, Sme2.5_04069.1_g00005.1, Sme2.5_04069.1_g00008.1, Sme2.5_04072.1_g00007.1, Sme2.5_04084.1_g00004.1, Sme2.5_04084.1_g00005.1, Sme2.5_04084.1_g00006.1, Sme2.5_04098.1_g00008.1, Sme2.5_04110.1_g00006.1, Sme2.5_04116.1_g00001.1, Sme2.5_04124.1_g00006.1, Sme2.5_04145.1_g00001.1, Sme2.5_04159.1_g00008.1, Sme2.5_04169.1_g00005.1, Sme2.5_04183.1_g00006.1, Sme2.5_04201.1_g00002.1, Sme2.5_04208.1_g00001.1, Sme2.5_04214.1_g00004.1, Sme2.5_04218.1_g00006.1, Sme2.5_04226.1_g00006.1, Sme2.5_04249.1_g00005.1,
Sme2.5_04251.1_g00004.1, Sme2.5_04263.1_g00002.1, Sme2.5_04269.1_g00001.1, Sme2.5_04272.1_g00002.1, Sme2.5_04281.1_g00003.1, Sme2.5_04292.1_g00002.1, Sme2.5_04350.1_g00007.1, Sme2.5_04359.1_g00005.1, Sme2.5_04370.1_g00008.1, Sme2.5_04374.1_g00004.1, Sme2.5_04386.1_g00002.1, Sme2.5_04393.1_g00002.1, Sme2.5_04405.1_g00001.1, Sme2.5_04405.1_g00004.1, Sme2.5_04418.1_g00003.1, Sme2.5_04423.1_g00002.1, Sme2.5_04432.1_g00005.1, Sme2.5_04446.1_g00002.1, Sme2.5_04450.1_g00001.1, Sme2.5_04453.1_g00004.1, Sme2.5_04484.1_g00001.1, Sme2.5_04515.1_g00001.1, Sme2.5_04515.1_g00002.1, Sme2.5_04530.1_g00003.1, Sme2.5_04530.1_g00004.1,
Sme2.5_04532.1_g00003.1, Sme2.5_04558.1_g00001.1, Sme2.5_04573.1_g00003.1, Sme2.5_04581.1_g00009.1, Sme2.5_04585.1_g00004.1, Sme2.5_04612.1_g00005.1, Sme2.5_04628.1_g00001.1, Sme2.5_04634.1_g00001.1, Sme2.5_04638.1_g00006.1, Sme2.5_04657.1_g00001.1, Sme2.5_04689.1_g00004.1, Sme2.5_04736.1_g00003.1, Sme2.5_04753.1_g00002.1, Sme2.5_04757.1_g00002.1, Sme2.5_04759.1_g00002.1, Sme2.5_04759.1_g00003.1, Sme2.5_04759.1_g00011.1, Sme2.5_04759.1_g00012.1, Sme2.5_04829.1_g00004.1, Sme2.5_04835.1_g00008.1, Sme2.5_04861.1_g00010.1, Sme2.5_04874.1_g00001.1, Sme2.5_04883.1_g00006.1, Sme2.5_04883.1_g00007.1, Sme2.5_04891.1_g00001.1,
Sme2.5_04898.1_g00003.1, Sme2.5_04912.1_g00007.1, Sme2.5_04921.1_g00001.1, Sme2.5_04927.1_g00003.1, Sme2.5_04930.1_g00003.1, Sme2.5_04933.1_g00004.1, Sme2.5_04941.1_g00002.1, Sme2.5_04955.1_g00006.1, Sme2.5_04959.1_g00003.1, Sme2.5_04959.1_g00004.1, Sme2.5_04965.1_g00005.1, Sme2.5_04974.1_g00002.1, Sme2.5_05019.1_g00002.1, Sme2.5_05021.1_g00001.1, Sme2.5_05028.1_g00005.1, Sme2.5_05040.1_g00001.1, Sme2.5_05072.1_g00003.1, Sme2.5_05072.1_g00004.1, Sme2.5_05073.1_g00001.1, Sme2.5_05078.1_g00003.1, Sme2.5_05089.1_g00006.1, Sme2.5_05103.1_g00004.1, Sme2.5_05111.1_g00004.1, Sme2.5_05119.1_g00003.1, Sme2.5_05119.1_g00006.1,
Sme2.5_05119.1_g00007.1, Sme2.5_05122.1_g00004.1, Sme2.5_05129.1_g00003.1, Sme2.5_05161.1_g00007.1, Sme2.5_05170.1_g00003.1, Sme2.5_05178.1_g00003.1, Sme2.5_05185.1_g00003.1, Sme2.5_05185.1_g00004.1, Sme2.5_05193.1_g00002.1, Sme2.5_05203.1_g00001.1, Sme2.5_05205.1_g00007.1, Sme2.5_05214.1_g00003.1, Sme2.5_05221.1_g00001.1, Sme2.5_05239.1_g00001.1, Sme2.5_05247.1_g00010.1, Sme2.5_05262.1_g00005.1, Sme2.5_05262.1_g00006.1, Sme2.5_05270.1_g00002.1, Sme2.5_05282.1_g00004.1, Sme2.5_05308.1_g00002.1, Sme2.5_05313.1_g00004.1, Sme2.5_05315.1_g00002.1, Sme2.5_05323.1_g00001.1, Sme2.5_05331.1_g00006.1, Sme2.5_05347.1_g00004.1,
Sme2.5_05357.1_g00003.1, Sme2.5_05376.1_g00002.1, Sme2.5_05394.1_g00004.1, Sme2.5_05406.1_g00003.1, Sme2.5_05444.1_g00006.1, Sme2.5_05467.1_g00003.1, Sme2.5_05481.1_g00002.1, Sme2.5_05482.1_g00004.1, Sme2.5_05530.1_g00006.1, Sme2.5_05538.1_g00002.1, Sme2.5_05573.1_g00004.1, Sme2.5_05576.1_g00002.1, Sme2.5_05592.1_g00004.1, Sme2.5_05594.1_g00002.1, Sme2.5_05594.1_g00003.1, Sme2.5_05598.1_g00003.1, Sme2.5_05627.1_g00002.1, Sme2.5_05634.1_g00005.1, Sme2.5_05651.1_g00002.1, Sme2.5_05657.1_g00002.1, Sme2.5_05669.1_g00001.1, Sme2.5_05704.1_g00001.1, Sme2.5_05710.1_g00003.1, Sme2.5_05735.1_g00004.1, Sme2.5_05735.1_g00005.1,
Sme2.5_05753.1_g00003.1, Sme2.5_05759.1_g00003.1, Sme2.5_05759.1_g00004.1, Sme2.5_05785.1_g00002.1, Sme2.5_05785.1_g00003.1, Sme2.5_05835.1_g00002.1, Sme2.5_05841.1_g00001.1, Sme2.5_05878.1_g00002.1, Sme2.5_05899.1_g00004.1, Sme2.5_05899.1_g00005.1, Sme2.5_05915.1_g00001.1, Sme2.5_05926.1_g00006.1, Sme2.5_05927.1_g00002.1, Sme2.5_05937.1_g00001.1, Sme2.5_05937.1_g00002.1, Sme2.5_05946.1_g00003.1, Sme2.5_05951.1_g00004.1, Sme2.5_05962.1_g00002.1, Sme2.5_05975.1_g00003.1, Sme2.5_05979.1_g00001.1, Sme2.5_06002.1_g00003.1, Sme2.5_06015.1_g00001.1, Sme2.5_06023.1_g00001.1, Sme2.5_06036.1_g00002.1, Sme2.5_06117.1_g00002.1,
Sme2.5_06153.1_g00004.1, Sme2.5_06162.1_g00001.1, Sme2.5_06174.1_g00003.1, Sme2.5_06185.1_g00004.1, Sme2.5_06187.1_g00001.1, Sme2.5_06194.1_g00002.1, Sme2.5_06215.1_g00002.1, Sme2.5_06240.1_g00003.1, Sme2.5_06252.1_g00001.1, Sme2.5_06284.1_g00002.1, Sme2.5_06307.1_g00005.1, Sme2.5_06307.1_g00006.1, Sme2.5_06331.1_g00001.1, Sme2.5_06331.1_g00002.1, Sme2.5_06347.1_g00002.1, Sme2.5_06367.1_g00001.1, Sme2.5_06419.1_g00003.1, Sme2.5_06433.1_g00007.1, Sme2.5_06449.1_g00002.1, Sme2.5_06466.1_g00002.1, Sme2.5_06472.1_g00001.1, Sme2.5_06480.1_g00004.1, Sme2.5_06489.1_g00002.1, Sme2.5_06507.1_g00005.1, Sme2.5_06508.1_g00001.1,
Sme2.5_06508.1_g00002.1, Sme2.5_06514.1_g00004.1, Sme2.5_06553.1_g00002.1, Sme2.5_06558.1_g00001.1, Sme2.5_06571.1_g00001.1, Sme2.5_06592.1_g00002.1, Sme2.5_06599.1_g00002.1, Sme2.5_06606.1_g00001.1, Sme2.5_06619.1_g00011.1, Sme2.5_06624.1_g00002.1, Sme2.5_06645.1_g00001.1, Sme2.5_06645.1_g00002.1, Sme2.5_06655.1_g00007.1, Sme2.5_06663.1_g00009.1, Sme2.5_06668.1_g00002.1, Sme2.5_06673.1_g00002.1, Sme2.5_06707.1_g00001.1, Sme2.5_06761.1_g00002.1, Sme2.5_06770.1_g00001.1, Sme2.5_06779.1_g00002.1, Sme2.5_06802.1_g00002.1, Sme2.5_06804.1_g00004.1, Sme2.5_06826.1_g00006.1, Sme2.5_06839.1_g00008.1, Sme2.5_06882.1_g00002.1,
Sme2.5_06890.1_g00001.1, Sme2.5_06900.1_g00002.1, Sme2.5_06968.1_g00004.1, Sme2.5_07009.1_g00002.1, Sme2.5_07009.1_g00003.1, Sme2.5_07009.1_g00006.1, Sme2.5_07009.1_g00007.1, Sme2.5_07018.1_g00005.1, Sme2.5_07018.1_g00011.1, Sme2.5_07022.1_g00004.1, Sme2.5_07026.1_g00001.1, Sme2.5_07031.1_g00003.1, Sme2.5_07038.1_g00001.1, Sme2.5_07045.1_g00003.1, Sme2.5_07053.1_g00001.1, Sme2.5_07055.1_g00014.1, Sme2.5_07057.1_g00004.1, Sme2.5_07069.1_g00004.1, Sme2.5_07087.1_g00003.1, Sme2.5_07100.1_g00001.1, Sme2.5_07100.1_g00004.1, Sme2.5_07100.1_g00005.1, Sme2.5_07138.1_g00002.1, Sme2.5_07138.1_g00003.1, Sme2.5_07148.1_g00001.1,
Sme2.5_07179.1_g00005.1, Sme2.5_07192.1_g00003.1, Sme2.5_07233.1_g00005.1, Sme2.5_07241.1_g00002.1, Sme2.5_07320.1_g00003.1, Sme2.5_07382.1_g00002.1, Sme2.5_07398.1_g00004.1, Sme2.5_07448.1_g00003.1, Sme2.5_07484.1_g00002.1, Sme2.5_07484.1_g00006.1, Sme2.5_07506.1_g00003.1, Sme2.5_07519.1_g00004.1, Sme2.5_07544.1_g00006.1, Sme2.5_07557.1_g00003.1, Sme2.5_07557.1_g00004.1, Sme2.5_07564.1_g00003.1, Sme2.5_07569.1_g00003.1, Sme2.5_07586.1_g00004.1, Sme2.5_07614.1_g00008.1, Sme2.5_07658.1_g00001.1, Sme2.5_07677.1_g00001.1, Sme2.5_07677.1_g00008.1, Sme2.5_07684.1_g00004.1, Sme2.5_07707.1_g00001.1, Sme2.5_07751.1_g00002.1,
Sme2.5_07802.1_g00001.1, Sme2.5_07803.1_g00002.1, Sme2.5_07803.1_g00003.1, Sme2.5_07806.1_g00002.1, Sme2.5_07834.1_g00001.1, Sme2.5_07845.1_g00003.1, Sme2.5_07845.1_g00004.1, Sme2.5_07882.1_g00001.1, Sme2.5_07892.1_g00001.1, Sme2.5_07892.1_g00006.1, Sme2.5_07892.1_g00007.1, Sme2.5_07929.1_g00003.1, Sme2.5_07939.1_g00005.1, Sme2.5_07981.1_g00005.1, Sme2.5_07985.1_g00002.1, Sme2.5_08022.1_g00003.1, Sme2.5_08048.1_g00001.1, Sme2.5_08052.1_g00002.1, Sme2.5_08066.1_g00001.1, Sme2.5_08092.1_g00002.1, Sme2.5_08106.1_g00009.1, Sme2.5_08109.1_g00004.1, Sme2.5_08153.1_g00002.1, Sme2.5_08153.1_g00004.1, Sme2.5_08196.1_g00003.1,
Sme2.5_08196.1_g00004.1, Sme2.5_08205.1_g00002.1, Sme2.5_08219.1_g00003.1, Sme2.5_08235.1_g00002.1, Sme2.5_08253.1_g00003.1, Sme2.5_08262.1_g00001.1, Sme2.5_08267.1_g00002.1, Sme2.5_08305.1_g00002.1, Sme2.5_08314.1_g00001.1, Sme2.5_08368.1_g00003.1, Sme2.5_08371.1_g00004.1, Sme2.5_08410.1_g00001.1, Sme2.5_08415.1_g00001.1, Sme2.5_08430.1_g00004.1, Sme2.5_08487.1_g00001.1, Sme2.5_08510.1_g00004.1, Sme2.5_08511.1_g00004.1, Sme2.5_08530.1_g00001.1, Sme2.5_08532.1_g00001.1, Sme2.5_08546.1_g00001.1, Sme2.5_08564.1_g00001.1, Sme2.5_08564.1_g00002.1, Sme2.5_08590.1_g00003.1, Sme2.5_08599.1_g00001.1, Sme2.5_08600.1_g00002.1,
Sme2.5_08607.1_g00001.1, Sme2.5_08625.1_g00002.1, Sme2.5_08671.1_g00001.1, Sme2.5_08719.1_g00001.1, Sme2.5_08739.1_g00002.1, Sme2.5_08739.1_g00003.1, Sme2.5_08746.1_g00001.1, Sme2.5_08774.1_g00004.1, Sme2.5_08802.1_g00003.1, Sme2.5_08809.1_g00004.1, Sme2.5_08809.1_g00006.1, Sme2.5_08817.1_g00003.1, Sme2.5_08821.1_g00005.1, Sme2.5_08821.1_g00006.1, Sme2.5_08831.1_g00002.1, Sme2.5_08842.1_g00001.1, Sme2.5_08910.1_g00003.1, Sme2.5_08952.1_g00001.1, Sme2.5_08952.1_g00002.1, Sme2.5_08952.1_g00003.1, Sme2.5_08959.1_g00004.1, Sme2.5_09015.1_g00003.1, Sme2.5_09019.1_g00004.1, Sme2.5_09023.1_g00002.1, Sme2.5_09024.1_g00004.1,
Sme2.5_09027.1_g00001.1, Sme2.5_09063.1_g00001.1, Sme2.5_09102.1_g00009.1, Sme2.5_09103.1_g00005.1, Sme2.5_09142.1_g00001.1, Sme2.5_09160.1_g00003.1, Sme2.5_09194.1_g00001.1, Sme2.5_09212.1_g00004.1, Sme2.5_09253.1_g00002.1, Sme2.5_09253.1_g00003.1, Sme2.5_09319.1_g00001.1, Sme2.5_09358.1_g00003.1, Sme2.5_09427.1_g00002.1, Sme2.5_09484.1_g00005.1, Sme2.5_09497.1_g00003.1, Sme2.5_09497.1_g00006.1, Sme2.5_09563.1_g00003.1, Sme2.5_09563.1_g00004.1, Sme2.5_09608.1_g00004.1, Sme2.5_09659.1_g00001.1, Sme2.5_09694.1_g00001.1, Sme2.5_09697.1_g00002.1, Sme2.5_09730.1_g00002.1, Sme2.5_09733.1_g00001.1, Sme2.5_09756.1_g00002.1,
Sme2.5_09774.1_g00002.1, Sme2.5_09803.1_g00001.1, Sme2.5_09812.1_g00003.1, Sme2.5_09872.1_g00001.1, Sme2.5_09872.1_g00002.1, Sme2.5_09898.1_g00002.1, Sme2.5_09912.1_g00002.1, Sme2.5_09942.1_g00001.1, Sme2.5_09963.1_g00001.1, Sme2.5_09997.1_g00004.1, Sme2.5_10044.1_g00002.1, Sme2.5_10061.1_g00001.1, Sme2.5_10067.1_g00003.1, Sme2.5_10084.1_g00003.1, Sme2.5_10096.1_g00002.1, Sme2.5_10140.1_g00003.1, Sme2.5_10207.1_g00001.1, Sme2.5_10253.1_g00001.1, Sme2.5_10263.1_g00002.1, Sme2.5_10268.1_g00001.1, Sme2.5_10300.1_g00001.1, Sme2.5_10306.1_g00002.1, Sme2.5_10331.1_g00001.1, Sme2.5_10351.1_g00001.1, Sme2.5_10386.1_g00004.1,
Sme2.5_10391.1_g00002.1, Sme2.5_10391.1_g00007.1, Sme2.5_10393.1_g00003.1, Sme2.5_10393.1_g00004.1, Sme2.5_10428.1_g00004.1, Sme2.5_10430.1_g00001.1, Sme2.5_10451.1_g00002.1, Sme2.5_10468.1_g00006.1, Sme2.5_10510.1_g00003.1, Sme2.5_10525.1_g00002.1, Sme2.5_10525.1_g00004.1, Sme2.5_10541.1_g00002.1, Sme2.5_10594.1_g00003.1, Sme2.5_10594.1_g00004.1, Sme2.5_10623.1_g00001.1, Sme2.5_10639.1_g00003.1, Sme2.5_10712.1_g00001.1, Sme2.5_10727.1_g00001.1, Sme2.5_10812.1_g00002.1, Sme2.5_10820.1_g00001.1, Sme2.5_10835.1_g00003.1, Sme2.5_10857.1_g00001.1, Sme2.5_10857.1_g00002.1, Sme2.5_10886.1_g00002.1, Sme2.5_10899.1_g00002.1,
Sme2.5_10903.1_g00003.1, Sme2.5_10927.1_g00004.1, Sme2.5_10959.1_g00002.1, Sme2.5_11016.1_g00001.1, Sme2.5_11037.1_g00001.1, Sme2.5_11068.1_g00001.1, Sme2.5_11081.1_g00001.1, Sme2.5_11116.1_g00003.1, Sme2.5_11116.1_g00004.1, Sme2.5_11192.1_g00001.1, Sme2.5_11197.1_g00001.1, Sme2.5_11198.1_g00001.1, Sme2.5_11202.1_g00001.1, Sme2.5_11217.1_g00001.1, Sme2.5_11220.1_g00002.1, Sme2.5_11221.1_g00002.1, Sme2.5_11335.1_g00001.1, Sme2.5_11359.1_g00004.1, Sme2.5_11379.1_g00005.1, Sme2.5_11379.1_g00006.1, Sme2.5_11421.1_g00001.1, Sme2.5_11421.1_g00002.1, Sme2.5_11428.1_g00002.1, Sme2.5_11474.1_g00002.1, Sme2.5_11488.1_g00001.1,
Sme2.5_11491.1_g00001.1, Sme2.5_11494.1_g00001.1, Sme2.5_11506.1_g00001.1, Sme2.5_11583.1_g00001.1, Sme2.5_11610.1_g00001.1, Sme2.5_11620.1_g00001.1, Sme2.5_11645.1_g00002.1, Sme2.5_11652.1_g00001.1, Sme2.5_11732.1_g00001.1, Sme2.5_11788.1_g00001.1, Sme2.5_11854.1_g00001.1, Sme2.5_11856.1_g00002.1, Sme2.5_11861.1_g00001.1, Sme2.5_11861.1_g00002.1, Sme2.5_11922.1_g00004.1, Sme2.5_11925.1_g00001.1, Sme2.5_11932.1_g00003.1, Sme2.5_11932.1_g00004.1, Sme2.5_11971.1_g00001.1, Sme2.5_11981.1_g00001.1, Sme2.5_11996.1_g00002.1, Sme2.5_11998.1_g00002.1, Sme2.5_12046.1_g00003.1, Sme2.5_12054.1_g00001.1, Sme2.5_12066.1_g00001.1,
Sme2.5_12071.1_g00001.1, Sme2.5_12071.1_g00002.1, Sme2.5_12086.1_g00001.1, Sme2.5_12100.1_g00001.1, Sme2.5_12140.1_g00003.1, Sme2.5_12140.1_g00004.1, Sme2.5_12140.1_g00005.1, Sme2.5_12140.1_g00006.1, Sme2.5_12156.1_g00002.1, Sme2.5_12157.1_g00001.1, Sme2.5_12267.1_g00004.1, Sme2.5_12280.1_g00002.1, Sme2.5_12310.1_g00001.1, Sme2.5_12314.1_g00001.1, Sme2.5_12324.1_g00004.1, Sme2.5_12345.1_g00001.1, Sme2.5_12366.1_g00001.1, Sme2.5_12384.1_g00004.1, Sme2.5_12391.1_g00001.1, Sme2.5_12397.1_g00001.1, Sme2.5_12479.1_g00003.1, Sme2.5_12621.1_g00001.1, Sme2.5_12650.1_g00002.1, Sme2.5_12699.1_g00003.1, Sme2.5_12699.1_g00004.1,
Sme2.5_12711.1_g00004.1, Sme2.5_12746.1_g00001.1, Sme2.5_12771.1_g00002.1, Sme2.5_12847.1_g00002.1, Sme2.5_12851.1_g00001.1, Sme2.5_12857.1_g00002.1, Sme2.5_12866.1_g00001.1, Sme2.5_12891.1_g00001.1, Sme2.5_12891.1_g00002.1, Sme2.5_12894.1_g00001.1, Sme2.5_12915.1_g00002.1, Sme2.5_12990.1_g00001.1, Sme2.5_12994.1_g00002.1, Sme2.5_13015.1_g00001.1, Sme2.5_13035.1_g00001.1, Sme2.5_13041.1_g00002.1, Sme2.5_13197.1_g00001.1, Sme2.5_13229.1_g00001.1, Sme2.5_13252.1_g00002.1, Sme2.5_13376.1_g00001.1, Sme2.5_13421.1_g00001.1, Sme2.5_13468.1_g00001.1, Sme2.5_13578.1_g00001.1, Sme2.5_13585.1_g00001.1, Sme2.5_13624.1_g00002.1,
Sme2.5_13666.1_g00001.1, Sme2.5_13724.1_g00001.1, Sme2.5_13741.1_g00001.1, Sme2.5_13759.1_g00002.1, Sme2.5_13790.1_g00003.1, Sme2.5_13809.1_g00002.1, Sme2.5_13874.1_g00003.1, Sme2.5_13888.1_g00001.1, Sme2.5_13913.1_g00004.1, Sme2.5_13950.1_g00001.1, Sme2.5_14004.1_g00004.1, Sme2.5_14028.1_g00001.1, Sme2.5_14210.1_g00002.1, Sme2.5_14211.1_g00001.1, Sme2.5_14211.1_g00002.1, Sme2.5_14260.1_g00001.1, Sme2.5_14301.1_g00001.1, Sme2.5_14352.1_g00001.1, Sme2.5_14361.1_g00005.1, Sme2.5_14399.1_g00002.1, Sme2.5_14422.1_g00004.1, Sme2.5_14484.1_g00001.1, Sme2.5_14501.1_g00002.1, Sme2.5_14507.1_g00002.1, Sme2.5_14517.1_g00001.1,
Sme2.5_14565.1_g00003.1, Sme2.5_14581.1_g00002.1, Sme2.5_14590.1_g00001.1, Sme2.5_14652.1_g00002.1, Sme2.5_14674.1_g00001.1, Sme2.5_14674.1_g00002.1, Sme2.5_14676.1_g00003.1, Sme2.5_14748.1_g00001.1, Sme2.5_14804.1_g00007.1, Sme2.5_14807.1_g00003.1, Sme2.5_14953.1_g00004.1, Sme2.5_15047.1_g00002.1, Sme2.5_15076.1_g00001.1, Sme2.5_15076.1_g00002.1, Sme2.5_15182.1_g00001.1, Sme2.5_15188.1_g00001.1, Sme2.5_15334.1_g00004.1, Sme2.5_15375.1_g00002.1, Sme2.5_15457.1_g00002.1, Sme2.5_15564.1_g00002.1, Sme2.5_15602.1_g00002.1, Sme2.5_15628.1_g00001.1, Sme2.5_15628.1_g00002.1, Sme2.5_15653.1_g00001.1, Sme2.5_15696.1_g00002.1,
Sme2.5_15810.1_g00001.1, Sme2.5_15810.1_g00003.1, Sme2.5_15918.1_g00001.1, Sme2.5_15991.1_g00001.1, Sme2.5_16018.1_g00001.1, Sme2.5_16065.1_g00002.1, Sme2.5_16150.1_g00001.1, Sme2.5_16150.1_g00004.1, Sme2.5_16156.1_g00001.1, Sme2.5_16335.1_g00002.1, Sme2.5_16336.1_g00001.1, Sme2.5_16362.1_g00001.1, Sme2.5_16525.1_g00002.1, Sme2.5_16526.1_g00002.1, Sme2.5_16546.1_g00001.1, Sme2.5_16559.1_g00001.1, Sme2.5_16723.1_g00001.1, Sme2.5_16790.1_g00002.1, Sme2.5_16833.1_g00001.1, Sme2.5_16848.1_g00002.1, Sme2.5_16877.1_g00001.1, Sme2.5_16900.1_g00003.1, Sme2.5_17075.1_g00001.1, Sme2.5_17149.1_g00001.1, Sme2.5_17195.1_g00001.1,
Sme2.5_17228.1_g00001.1, Sme2.5_17229.1_g00002.1, Sme2.5_17238.1_g00004.1, Sme2.5_17314.1_g00001.1, Sme2.5_17356.1_g00001.1, Sme2.5_17388.1_g00001.1, Sme2.5_17429.1_g00001.1, Sme2.5_17460.1_g00001.1, Sme2.5_17612.1_g00001.1, Sme2.5_17749.1_g00003.1, Sme2.5_17749.1_g00006.1, Sme2.5_17853.1_g00001.1, Sme2.5_17853.1_g00002.1, Sme2.5_17875.1_g00001.1, Sme2.5_17932.1_g00001.1, Sme2.5_18080.1_g00001.1, Sme2.5_18108.1_g00001.1, Sme2.5_18128.1_g00001.1, Sme2.5_18210.1_g00002.1, Sme2.5_18251.1_g00003.1, Sme2.5_18251.1_g00004.1, Sme2.5_18272.1_g00001.1, Sme2.5_18314.1_g00001.1, Sme2.5_18338.1_g00003.1, Sme2.5_18338.1_g00004.1,
Sme2.5_18358.1_g00001.1, Sme2.5_18397.1_g00002.1, Sme2.5_18769.1_g00001.1, Sme2.5_18776.1_g00001.1, Sme2.5_18878.1_g00002.1, Sme2.5_18889.1_g00001.1, Sme2.5_18940.1_g00002.1, Sme2.5_18949.1_g00001.1, Sme2.5_18970.1_g00001.1, Sme2.5_18992.1_g00001.1, Sme2.5_19021.1_g00002.1, Sme2.5_19095.1_g00001.1, Sme2.5_19099.1_g00001.1, Sme2.5_19099.1_g00003.1, Sme2.5_19187.1_g00001.1, Sme2.5_19247.1_g00001.1, Sme2.5_19427.1_g00001.1, Sme2.5_19472.1_g00002.1, Sme2.5_19472.1_g00003.1, Sme2.5_19540.1_g00001.1, Sme2.5_19768.1_g00001.1, Sme2.5_19853.1_g00001.1, Sme2.5_19952.1_g00003.1, Sme2.5_20209.1_g00001.1, Sme2.5_20224.1_g00001.1,
Sme2.5_20255.1_g00002.1, Sme2.5_20428.1_g00001.1, Sme2.5_20647.1_g00001.1, Sme2.5_20838.1_g00001.1, Sme2.5_21000.1_g00001.1, Sme2.5_21048.1_g00001.1, Sme2.5_21119.1_g00001.1, Sme2.5_21386.1_g00001.1, Sme2.5_21470.1_g00002.1, Sme2.5_21481.1_g00002.1, Sme2.5_21500.1_g00002.1, Sme2.5_21554.1_g00001.1, Sme2.5_21782.1_g00001.1, Sme2.5_22153.1_g00001.1, Sme2.5_22239.1_g00001.1, Sme2.5_22404.1_g00001.1, Sme2.5_22817.1_g00001.1, Sme2.5_23056.1_g00001.1, Sme2.5_23060.1_g00001.1, Sme2.5_23121.1_g00001.1, Sme2.5_23227.1_g00002.1, Sme2.5_23246.1_g00002.1, Sme2.5_23247.1_g00001.1, Sme2.5_23511.1_g00001.1, Sme2.5_23658.1_g00002.1,
Sme2.5_23923.1_g00001.1, Sme2.5_23958.1_g00001.1, Sme2.5_23958.1_g00002.1, Sme2.5_24021.1_g00001.1, Sme2.5_24021.1_g00002.1, Sme2.5_24166.1_g00001.1, Sme2.5_24311.1_g00001.1, Sme2.5_24417.1_g00001.1, Sme2.5_24417.1_g00002.1, Sme2.5_24538.1_g00001.1, Sme2.5_24840.1_g00001.1, Sme2.5_24868.1_g00001.1, Sme2.5_24872.1_g00001.1, Sme2.5_24948.1_g00001.1, Sme2.5_24967.1_g00001.1, Sme2.5_25019.1_g00001.1, Sme2.5_25268.1_g00001.1, Sme2.5_25319.1_g00001.1, Sme2.5_25516.1_g00001.1, Sme2.5_25537.1_g00001.1, Sme2.5_25594.1_g00001.1, Sme2.5_25594.1_g00002.1, Sme2.5_25905.1_g00001.1, Sme2.5_26103.1_g00001.1, Sme2.5_26236.1_g00001.1,
Sme2.5_26404.1_g00001.1, Sme2.5_26471.1_g00001.1, Sme2.5_26846.1_g00001.1, Sme2.5_27928.1_g00001.1, Sme2.5_27934.1_g00001.1, Sme2.5_28007.1_g00001.1, Sme2.5_28045.1_g00001.1, Sme2.5_28079.1_g00001.1, Sme2.5_28578.1_g00001.1, Sme2.5_28695.1_g00001.1, Sme2.5_29132.1_g00001.1, Sme2.5_29132.1_g00002.1, Sme2.5_29257.1_g00001.1, Sme2.5_29364.1_g00001.1, Sme2.5_29957.1_g00001.1, Sme2.5_29970.1_g00001.1, Sme2.5_30096.1_g00001.1, Sme2.5_30528.1_g00001.1, Sme2.5_30700.1_g00001.1, Sme2.5_30726.1_g00001.1, Sme2.5_32012.1_g00001.1, Sme2.5_32029.1_g00001.1, Sme2.5_33849.1_g00001.1

Regulon: Sme2.5_00029.1_g00016.1 targets
